L-valine biosynthesis in Paenibacillus rigui

Class: Amino-acid biosynthesis. Proteins placed by automatic annotation (unreviewed entries).

Sub-pathway: L-valine from pyruvate
Step 1 of 4: acetolactate synthase (EC 2.2.1.6). Genes: ilvB (CF651_25285, A0A229UJF0), CF651_25280 (A0A229UJH1), ilvB (CF651_00190, A0A229UXV0), CF651_00185 (A0A229UYK9)
  2 pyruvate + H(+) = (2S)-2-acetolactate + CO2 [RHEA:25249]
Step 2 of 4: ketol-acid reductoisomerase (NADP(+)) (EC 1.1.1.86); ketol-acid reductoisomerase [NAD(P)(+)] (EC 1.1.1.383). Genes: ilvC (CF651_00180, A0A229UY60)
  (2R)-2,3-dihydroxy-3-methylbutanoate + NADP(+) = (2S)-2-acetolactate + NADPH + H(+) [RHEA:22068]
  (2R,3R)-2,3-dihydroxy-3-methylpentanoate + NADP(+) = (S)-2-ethyl-2-hydroxy-3-oxobutanoate + NADPH + H(+) [RHEA:13493]
Step 3 of 4: dihydroxy-acid dehydratase (EC 4.2.1.9). Genes: ilvD (CF651_09325, A0A229UTB9), ilvD (CF651_00980, A0A229UVZ6)
  (2R)-2,3-dihydroxy-3-methylbutanoate = 3-methyl-2-oxobutanoate + H2O [RHEA:24809]
  (2R,3R)-2,3-dihydroxy-3-methylpentanoate = (S)-3-methyl-2-oxopentanoate + H2O [RHEA:27694]
Step 4 of 4: branched-chain-amino-acid transaminase (EC 2.6.1.42). Genes: CF651_14405 (A0A229UQ18)
  L-leucine + 2-oxoglutarate = 4-methyl-2-oxopentanoate + L-glutamate [RHEA:18321]
  L-valine + 2-oxoglutarate = 3-methyl-2-oxobutanoate + L-glutamate [RHEA:24813]
  L-isoleucine + 2-oxoglutarate = (S)-3-methyl-2-oxopentanoate + L-glutamate [RHEA:24801]
Step 4 of 4: branched-chain-amino-acid transaminase (EC 2.6.1.42). Genes: ilvE (CF651_08265, A0A229UTW9)
  L-isoleucine + 2-oxoglutarate = (S)-3-methyl-2-oxopentanoate + L-glutamate [RHEA:24801]
  L-leucine + 2-oxoglutarate = 4-methyl-2-oxopentanoate + L-glutamate [RHEA:18321]
  L-valine + 2-oxoglutarate = 3-methyl-2-oxobutanoate + L-glutamate [RHEA:24813]
